A KEGG organism pathway
Organism: Salimicrobium jeotgali (Prokaryotes > Bacteria > Bacilli > Salimicrobium)
The steps and any description are KEGG's general ones. This genome's genes are matched to them by orthology.

[Reaction sequence 1]
1. Pyruvate + Thiamin diphosphate => 2-(alpha-Hydroxyethyl)thiamine diphosphate. Pyruvate + Thiamin diphosphate <=> 2-(alpha-Hydroxyethyl)thiamine diphosphate + CO2 (R00014, EC 1.2.4.1). Catalysed by pyruvate dehydrogenase E1 component subunit alpha: AAV35_007700; pyruvate dehydrogenase E1 component subunit beta: AAV35_007695.
2. 2-(alpha-Hydroxyethyl)thiamine diphosphate + Enzyme N6-(lipoyl)lysine <=> [Dihydrolipoyllysine-residue acetyltransferase] S-acetyldihydrolipoyllysine + Thiamin diphosphate (R03270, EC 1.2.4.1). Catalysed by pyruvate dehydrogenase E1 component subunit alpha: AAV35_007700; pyruvate dehydrogenase E1 component subunit beta: AAV35_007695.
3. [Dihydrolipoyllysine-residue acetyltransferase] S-acetyldihydrolipoyllysine <=> Acetyl-CoA + Enzyme N6-(dihydrolipoyl)lysine. Acetyl-CoA + Enzyme N6-(dihydrolipoyl)lysine <=> CoA + [Dihydrolipoyllysine-residue acetyltransferase] S-acetyldihydrolipoyllysine (R02569, EC 2.3.1.12). Catalysed by pyruvate dehydrogenase E2 component (dihydrolipoyllysine-residue acetyltransferase): AAV35_007690.
- Alternative to steps 1-3: Pyruvate => Acetyl-CoA. Pyruvate + CoA + NAD+ <=> Acetyl-CoA + CO2 + NADH + H+ (R00209, EC 1.2.1.104). Catalysed by pyruvate dehydrogenase E1 component subunit alpha: AAV35_007700; pyruvate dehydrogenase E1 component subunit beta: AAV35_007695; dihydrolipoyl dehydrogenase: AAV35_005815, AAV35_007685; pyruvate dehydrogenase E2 component (dihydrolipoyllysine-residue acetyltransferase): AAV35_007690.
4. Enzyme N6-(dihydrolipoyl)lysine <=> Enzyme N6-(lipoyl)lysine. Enzyme N6-(dihydrolipoyl)lysine + NAD+ <=> Enzyme N6-(lipoyl)lysine + NADH + H+ (R07618, EC 1.8.1.4). Catalysed by dihydrolipoyl dehydrogenase: AAV35_005815, AAV35_007685.

[Reaction sequence 2]
1. Acetyl-CoA <=> Acetyl phosphate. Acetyl-CoA + Orthophosphate <=> CoA + Acetyl phosphate (R00230, EC 2.3.1.8). Catalysed by phosphate acetyltransferase: AAV35_002090.
2. Acetyl phosphate <=> Acetate. ATP + Acetate <=> ADP + Acetyl phosphate (R00315, EC 2.7.2.1). Catalysed by acetate kinase: AAV35_004580.

[Reaction sequence 3]
1. Phosphoenolpyruvate + CO2 => Oxaloacetate. Orthophosphate + Oxaloacetate <=> H2O + Phosphoenolpyruvate + CO2 (R00345, EC 4.1.1.31). Catalysed by phosphoenolpyruvate carboxylase: AAV35_010360.
2. Oxaloacetate <=> (S)-Malate. (S)-Malate + NAD+ <=> Oxaloacetate + NADH + H+ (R00342, EC 1.1.1.37). Catalysed by malate dehydrogenase: AAV35_004690.

[Further reactions]
- Pyruvate <=> Phosphoenolpyruvate. ATP + Pyruvate + Orthophosphate <=> AMP + Phosphoenolpyruvate + Diphosphate (R00206, EC 2.7.9.1). Catalysed by pyruvate, orthophosphate dikinase: AAV35_008910.
- Phosphoenolpyruvate => Pyruvate. ATP + Pyruvate <=> ADP + Phosphoenolpyruvate (R00200, EC 2.7.1.40). Catalysed by pyruvate kinase: AAV35_004665.
- Pyruvate => Acetyl phosphate. Pyruvate + Orthophosphate + Oxygen <=> Acetyl phosphate + Hydrogen peroxide + CO2 (R00207, EC 1.2.3.3). Catalysed by pyruvate oxidase: AAV35_008995.
- Acetyl phosphate => Acetate. Acetyl phosphate + H2O <=> Acetate + Orthophosphate (R00317, EC 3.6.1.7). Catalysed by acylphosphatase: AAV35_006415.
- Acetate <=> Acetyl adenylate. ATP + Acetate <=> Diphosphate + Acetyl adenylate (R00316, EC 6.2.1.1). Catalysed by acetyl-CoA synthetase: AAV35_008545, AAV35_010170, AAV35_013595.
- Acetyl adenylate <=> Acetyl-CoA. Acetyl adenylate + CoA <=> AMP + Acetyl-CoA (R00236, EC 6.2.1.1). Catalysed by acetyl-CoA synthetase: AAV35_008545, AAV35_010170, AAV35_013595.
- Acetyl-CoA => Acetoacetyl-CoA. 2 Acetyl-CoA <=> CoA + Acetoacetyl-CoA (R00238, EC 2.3.1.9). Catalysed by acetyl-CoA C-acetyltransferase: AAV35_002145.
- Acetyl-CoA => (S)-Malate. (S)-Malate + CoA <=> Acetyl-CoA + H2O + Glyoxylate (R00472, EC 2.3.3.9). Catalysed by malate synthase: AAV35_007950.
- (S)-Malate <=> Pyruvate. (S)-Malate + NAD+ <=> Pyruvate + CO2 + NADH + H+ (R00214, EC 1.1.1.38). Catalysed by malate dehydrogenase (oxaloacetate-decarboxylating): AAV35_004640.
- Pyruvate => Oxaloacetate. ATP + Pyruvate + HCO3- <=> ADP + Orthophosphate + Oxaloacetate (R00344, EC 6.4.1.1). Catalysed by pyruvate carboxylase: AAV35_007615.
- Acetate <=> Acetyl-CoA. Succinyl-CoA + Acetate <=> Acetyl-CoA + Succinate (R10343, EC 2.8.3.18). Catalysed by succinyl-CoA:acetate CoA-transferase: AAV35_008175.
- Acetyl-CoA => Malonyl-CoA. ATP + Acetyl-CoA + HCO3- <=> ADP + Orthophosphate + Malonyl-CoA (R00742, EC 6.4.1.2). Catalysed by acetyl-CoA carboxylase, biotin carboxylase subunit: AAV35_005705, AAV35_008580; acetyl-CoA carboxylase carboxyl transferase subunit alpha: AAV35_004655; acetyl-CoA carboxylase carboxyl transferase subunit beta: AAV35_004650; acetyl-CoA carboxylase biotin carboxyl carrier protein: AAV35_005700, AAV35_008575.
- Acetyl-CoA => alpha-Isopropylmalate. alpha-Isopropylmalate + CoA <=> Acetyl-CoA + 3-Methyl-2-oxobutanoic acid + H2O (R01213, EC 2.3.3.13). Catalysed by 2-isopropylmalate synthase: AAV35_007995.
- (R)-Lactate => Pyruvate. (R)-Lactate + 2 Ferricytochrome c <=> Pyruvate + 2 Ferrocytochrome c + 2 H+ (R00197, EC 1.1.2.4). Catalysed by D-lactate dehydrogenase (cytochrome): AAV35_001200, AAV35_010980.
- Oxaloacetate <=> Phosphoenolpyruvate. ATP + Oxaloacetate <=> ADP + Phosphoenolpyruvate + CO2 (R00341, EC 4.1.1.49). Catalysed by phosphoenolpyruvate carboxykinase (ATP): AAV35_004090.
- Phosphoenolpyruvate => Pyruvate. Nucleoside triphosphate + Pyruvate <=> NDP + Phosphoenolpyruvate (R02320, EC 2.7.1.40). Catalysed by pyruvate kinase: AAV35_004665.
- (S)-Malate <=> Fumarate. (S)-Malate <=> Fumarate + H2O (R01082, EC 4.2.1.2). Catalysed by fumarate hydratase, class II: AAV35_009620.
- (S)-Malate <=> Oxaloacetate. (S)-Malate + FAD <=> Oxaloacetate + FADH2 (R01257, EC 1.1.5.4). Catalysed by malate dehydrogenase (quinone): AAV35_000845, AAV35_008940.
- (S)-Lactate <=> Pyruvate. (S)-Lactate + NAD+ <=> Pyruvate + NADH + H+ (R00703, EC 1.1.1.27). Catalysed by L-lactate dehydrogenase: AAV35_005575.
- Acetaldehyde <=> Acetate. Acetaldehyde + NAD+ + H2O <=> Acetate + NADH + H+ (R00710, EC 1.2.1.3). Catalysed by aldehyde dehydrogenase (NAD+): AAV35_005870, AAV35_010790.
- Acetaldehyde <=> Acetate. Acetaldehyde + NADP+ + H2O <=> Acetate + NADPH + H+ (R00711, EC 1.2.1.-). Catalysed by aldehyde dehydrogenase: AAV35_001595.
- Ethanol <=> Acetaldehyde. Ethanol + NAD+ <=> Acetaldehyde + NADH + H+ (R00754, EC 1.1.1.1). Catalysed by S-(hydroxymethyl)glutathione dehydrogenase / alcohol dehydrogenase: AAV35_000070.
- (R)-S-Lactoylglutathione => (R)-Lactate. (R)-S-Lactoylglutathione + H2O <=> Glutathione + (R)-Lactate (R01736, EC 3.1.2.6). Catalysed by hydroxyacylglutathione hydrolase: AAV35_005610.
- Methylglyoxal => Pyruvate. Methylglyoxal + NAD+ + H2O <=> Pyruvate + NADH + H+ (R00203, EC 1.2.1.22). Catalysed by lactaldehyde dehydrogenase / glycolaldehyde dehydrogenase: AAV35_010430.
- Methylglyoxal <=> (S)-Lactaldehyde. (S)-Lactaldehyde + NADP+ <=> Methylglyoxal + NADPH + H+ (R02260, EC 1.1.1.283). Catalysed by methylglyoxal/glyoxal reductase: AAV35_009750.
- (S)-Lactaldehyde => (S)-Lactate. (S)-Lactaldehyde + NAD+ + H2O <=> (S)-Lactate + NADH + H+ (R01446, EC 1.2.1.22). Catalysed by lactaldehyde dehydrogenase / glycolaldehyde dehydrogenase: AAV35_010430.

Name of this pathway: Pyruvate metabolism - Salimicrobium jeotgali
KEGG pathway sje00620
Class: Metabolism > Carbohydrate metabolism

[Modules complete in this genome]
- Phosphate acetyltransferase-acetate kinase pathway, acetyl-CoA => acetate (M00579)
- CAM (Crassulacean acid metabolism), dark (M00168)
- Pyruvate oxidation, pyruvate => acetyl-CoA (M00307)
